Organism: Adhaeribacter radiodurans KUDC8001, genome GCF_014075995.1 (Bacteroidota); 1 of 37 orthologous groups of one pathway present.

- MltE, Lytic murein transglycosylase or regulatory protein (may contain LysM/invasin domain), includes type III secretion system proteins IagB/IpgF/YsaH (COG0741): HUW48_RS19630 (WP_182412558.1, 305 aa), HUW48_RS20035 (WP_182412635.1, 528 aa)
Not found in this genome: FlgN (COG3418), LcrH (COG6021), LcrQ (COG6030), SctA (COG6009), SctB (COG6010), SctD (COG6011), SctE (COG5613), SctF (COG6012), SctG (COG3126), SctI (COG6013), SctJ (COG4669), SctK (COG6014), SctL (COG1317), SctN (COG1157), SctO (COG6015), SctP (COG6016), SctQ (COG1886), SctR (COG4790), SctS (COG4794), SctT (COG4791), SctU (COG4792), SctV (COG4789), SctW (COG6017), SycN (COG6023), TyeA (COG6024), YlqH (COG2257), YopE (COG6025), YopH (COG5599), YopM (COG4886), YopP (COG6026), YopR (COG6028), YopT (COG6029), YscB (COG6020), YscE (COG6019), YscG (COG6018), YscX (COG6022)

Pathway or system: Type III secretion system.
